Organism: Zea mays
Source: MapMan bin assignment (PLAZA 5.0)

Genes assigned to this bin (4):
LOC100284349 LOC100284016 LOC100282218 LOC100281990

MapMan bin: Protein biosynthesis > ribosome biogenesis > large ribosomal subunit (LSU) > LSU proteome > component RPL15
Identifier: 17.1.2.1.16
Parent bin: Protein biosynthesis > ribosome biogenesis > large ribosomal subunit (LSU) > LSU proteome
